KBase model GCF_000403645.1: Folate biosynthesis
Organism: Salinarchaeum sp. Harcht-Bsk1
11 reactions and 8 genes.
The model file names no subsystems; reactions are grouped by the subsystem or pathway that their identifiers have in BiGG, VMH, KEGG or MetaCyc, so a group may be only a fragment of its pathway.

1. chorismate:L-glutamine aminotransferase (rxn01257_c0), EC 2.6.1.85
   L-Glutamine + Chorismate ⇌ L-Glutamate + ADC  (cytosol)
   Genes: L593_RS13100 or trpG or L593_RS13105

2. 7,8-dihydropteroate:L-glutamate ligase (ADP-forming) (rxn01603_c0), EC 6.3.2.12, 6.3.2.17
   ATP + L-Glutamate + Dihydropteroate → ADP + Phosphate + H+ + Dihydrofolate  (cytosol)

3. 4-amino-4-deoxychorismate pyruvate-lyase (rxn03841_c0), EC 4.1.3.38
   ADC → Pyruvate + H+ + ABEE  (cytosol)
   Genes: L593_RS13095

4. 2-amino-4-hydroxy-6-hydroxymethyl-7,8-dihydropteridine-diphosphate:4-aminobenzoate 2-amino-4-hydroxydihydropteridine-6-methenyltransferase (rxn02201_c0), EC 2.5.1.15
   ABEE + 2-Amino-4-hydroxy-6-hydroxymethyl-7-8-dihydropteridinediphosphate → PPi + H+ + Dihydropteroate  (cytosol)
   Genes: folP

5. 2-amino-4-hydroxy-6-hydroxymethyl-7,8-dihydropteridine:4-aminobenzoate 2-amino-4-hydroxydihydropteridine-6-methenyltransferase (rxn02200_c0), EC 2.5.1.15
   ABEE + 6-hydroxymethyl dihydropterin ⇌ H2O + Dihydropteroate  (cytosol)
   Genes: folP

6. GTP 8,9-hydrolase (rxn00302_c0), EC 3.5.4.16
   H2O + GTP → Formamidopyrimidine nucleoside triphosphate  (cytosol)
   Genes: (L593_RS12205 and folE) or mptA

7. formamidopyrimidine nucleoside triphosphate amidohydrolase (rxn03419_c0), EC 3.5.4.16
   H2O + Formamidopyrimidine nucleoside triphosphate ⇌ Formate + H+ + 2,5-Diaminopyrimidine nucleoside triphosphate  (cytosol)
   Genes: (L593_RS12205 and folE) or mptA

8. 2,5-Diaminopyrimidine nucleoside triphosphate mutase (rxn03421_c0), EC 3.5.4.16
   2,5-Diaminopyrimidine nucleoside triphosphate ⇌ 2,5-Diamino-6-(5'-triphosphoryl-3',4'-trihydroxy-2'-oxopentyl)- amino-4-oxopyrimidine  (cytosol)
   Genes: (L593_RS12205 and folE) or mptA

9. 2-Amino-4-hydroxy-6-(erythro-1,2,3-trihydroxypropyl) dihydropteridine triphosphate hydrolase (rxn03174_c0), EC 3.5.4.16
   2,5-Diamino-6-(5'-triphosphoryl-3',4'-trihydroxy-2'-oxopentyl)- amino-4-oxopyrimidine → H2O + 7,8-Dihydroneopterin 3'-triphosphate  (cytosol)
   Genes: (L593_RS12205 and folE) or mptA

10. 2-Amino-4-hydroxy-6-(erythro-1,2,3-trihydroxypropyl) dihydropteridine triphosphate phosphohydrolase (alkaline optimum) (rxn03167_c0), EC 3.1.3.1
   3 H2O + 7,8-Dihydroneopterin 3'-triphosphate → 3 Phosphate + 3 H+ + Dihydroneopterin  (cytosol)

11. 2-amino-4-hydroxy-6-(D-erythro-1,2,3-trihydroxypropyl)-7,8-dihydropteridine glycolaldehyde-lyase (rxn02504_c0), EC 4.1.2.25
   Dihydroneopterin → Glycolaldehyde + 6-hydroxymethyl dihydropterin  (cytosol)